One subsystem of 2259134.3 (emmamglass/PATHGENN), a genome-scale metabolic model of Sutterella megalosphaeroides: 7 reactions and 8 genes.
The model file names no subsystems; reactions are grouped by the subsystem or pathway that their identifiers have in BiGG, VMH, KEGG or MetaCyc, so a group may be only a fragment of its pathway.
Identifiers like byl:A4V09_10315 are KEGG genes, often of other species, which seem to stand in for this genome's matching genes.

1. 4-imidazolone-5-propanoate amidohydrolase, EC 3.5.2.7
   4-Imidazolone-5-propanoate + H2O -> N-Formimino-L-glutamate  (cytosol)
   Genes: byl:A4V09_10315

2. L-Histidine Ammonia-Lyase (Urocanate-Forming), EC 4.3.1.3
   L-Histidine -> Urocanate + NH3  (cytosol)
   Genes: sutt:SUTMEG_10560 or sutt:SUTMEG_07050 or sutt:SUTMEG_10470

3. Imidazole acetaldehyde:NAD+ oxidoreductase, EC 1.2.1.3
   Imidazole acetaldehyde + H2O + NAD <-> 4-Imidazoleacetate + NADH + 2 H+  (cytosol)
   Genes: sutt:SUTMEG_12740

4. Phosphoribosyl-Atp Pyrophosphatase, EC 3.6.1.31
   Phosphoribosyl-ATP + H2O -> Phosphoribosyl-AMP + PPi + 2 H+  (cytosol)
   Genes: vff:VITFI_CDS0187

5. 1-(5-phospho-D-ribosyl)-AMP 1,6-hydrolase, EC 3.5.4.19
   H2O + Phosphoribosyl-AMP <-> phosphoribosylformiminoaicar-phosphate  (cytosol)
   Genes: vff:VITFI_CDS0187

6. GLUTAMIDOTRANS-RXN, EC 2.4.2.-, 4.1.3.-, 4.3.2.10
   phosphoribulosylformimino-AICAR-phosphate + L-Glutamine -> D-erythro-imidazol-glycerol-phosphate + L-Glutamate + H+ + AICAR  (cytosol)
   Genes: rsy:RSUY_05230

7. 5-Amino-2-oxopentanoate:2-oxoglutarate aminotransferase, EC 2.6.1.9
   imidazole acetol-phosphate + L-Glutamate <-> L-histidinol-phosphate + 2-Oxoglutarate  (cytosol)
   Genes: sutt:SUTMEG_11290

Subsystem: Histidine metabolism